AMP biosynthesis via de novo pathway in Phocoenobacter uteri

Class: Purine metabolism. Proteins placed by automatic annotation (unreviewed entries).

Sub-pathway: AMP from IMP
Step 1 of 2: adenylosuccinate synthase (EC 6.3.4.4). Genes: purA (NCTC12872_01497, A0A379CBI8)
  IMP + L-aspartate + GTP = N(6)-(1,2-dicarboxyethyl)-AMP + GDP + phosphate + 2 H(+) [RHEA:15753]
Step 2 of 2: adenylosuccinate lyase (EC 4.3.2.2). Genes: purB (NCTC12872_01254, A0A379CA56)
  N(6)-(1,2-dicarboxyethyl)-AMP = fumarate + AMP [RHEA:16853]
  (2S)-2-[5-amino-1-(5-phospho-beta-D-ribosyl)imidazole-4-carboxamido]succinate = 5-amino-1-(5-phospho-beta-D-ribosyl)imidazole-4-carboxamide + fumarate [RHEA:23920]
